Oxidative phosphorylation in Neisseria chenwenguii

Class: Energy metabolism. Proteins placed by automatic annotation (unreviewed entries).

Member: cytochrome-c oxidase (EC 7.1.1.9). Genes: ccoN (BG910_07215, A0A220S2C8)
  4 Fe(II)-[cytochrome c] + O2 + 8 H(+)(in) = 4 Fe(III)-[cytochrome c] + 2 H2O + 4 H(+)(out) [RHEA:11436]
Other members. Genes: ccoP (BG910_07230, A0A220S2F6)
